CMP-3-deoxy-D-manno-octulosonate biosynthesis in Dysgonomonas gadei ATCC BAA-286

Class: Nucleotide-sugar biosynthesis. Proteins placed by automatic annotation (unreviewed entries).

Sub-pathway: CMP-3-deoxy-D-manno-octulosonate from 3-deoxy-D-manno-octulosonate and CTP
Step 1 of 1: 3-deoxy-manno-octulosonate cytidylyltransferase (EC 2.7.7.38). Genes: kdsB (HMPREF9455_03869, F5J3F2)
  3-deoxy-alpha-D-manno-oct-2-ulosonate + CTP = CMP-3-deoxy-beta-D-manno-octulosonate + diphosphate [RHEA:23448]
